Organism: Phytophthora infestans. Proteins placed by automatic annotation (unreviewed entries).

Sub-pathway: (S)-malate from isocitrate
Step 2 of 2: malate synthase (EC 2.3.3.9). Genes: GN244_ATG03859 (A0A833SZC6), GN244_ATG03860 (A0A833WJW5)
  glyoxylate + acetyl-CoA + H2O = (S)-malate + CoA + H(+) [RHEA:18181]

Pathway: glyoxylate cycle (carbohydrate metabolism) in Phytophthora infestans.
